EMBL GEMs Legionella hackeliae ATCC 35250: Lysine metabolism
Organism: Legionella hackeliae ATCC 35250
16 reactions and 9 genes.
The model file names no subsystems; reactions are grouped by the subsystem or pathway that their identifiers have in BiGG, VMH, KEGG or MetaCyc, so a group may be only a fragment of its pathway.

1. Lysine oxygenase (LYSMO), EC 1.13.12.2
   L-Lysine + O2 => CO2 + H+ + H2O + 5-Aminopentanamide  (cytosol)

2. APENTAMAH, EC 3.5.1.30
   H2O + 5-Aminopentanamide => 5-Aminopentanoate + Ammonia  (cytosol)

3. 5-aminopentanoate:2-oxoglutarate aminotransferase (APTNAT), EC 2.6.1.48
   2-Oxoglutarate + 5-Aminopentanoate <=> L-Glutamate + 5-Oxopentanoate  (cytosol)
   Genes: WP_045104912.1

4. 2 aminoadipate transaminase (AATA), EC 2.6.1.39
   L-Glutamate + 2 Oxoadipate <=> 2-Oxoglutarate + L 2 Aminoadipate  (cytosol)

5. Glutarate-semialdehyde:NAD+ oxidoreductase (OXPTNDH), EC 1.2.1.20
   H2O + Nicotinamide adenine dinucleotide + 5-Oxopentanoate => 2 H+ + Nicotinamide adenine dinucleotide - reduced + Glutarate  (cytosol)
   Genes: WP_045105947.1 or WP_045106637.1

6. Glutaryl-CoA synthetase (GLCOAS), EC 6.2.1.6
   ATP + Coenzyme A + Glutarate => ADP + Phosphate + Glutaryl-CoA  (cytosol)
   Genes: WP_045107028.1

7. Glutaryl-CoA dehydrogenase (citosol) (GLUTCOADHc), EC 1.3.99.7
   Flavin adenine dinucleotide oxidized + H+ + Glutaryl-CoA => Crotonoyl-CoA + CO2 + Flavin adenine dinucleotide reduced  (cytosol)
   Genes: WP_045106973.1

8. Lysine racemase (LYSRC), EC 5.1.1.9
   L-Lysine <=> D-Lysine  (cytosol)

9. D Lysinepyruvate aminotransferase (DLYSPYRAT)
   Pyruvate + D-Lysine <=> D-Alanine + 6-Amino-2-oxohexanoate  (cytosol)

10. PPD2CSPp spontaneous cyclization reaction (AOXHEXCYCL)
   6-Amino-2-oxohexanoate <=> H2O + Delta1-Piperideine-2-carboxylate  (cytosol)

11. L PipecolateNADP 2 oxidoreductase (1PPDCRc), EC 1.5.1.21
   H+ + Nicotinamide adenine dinucleotide phosphate - reduced + Delta1-Piperideine-2-carboxylate => Nicotinamide adenine dinucleotide phosphate + L-Pipecolate  (cytosol)

12. L Pipecolateoxygen 1 6 oxidoreductase (LPCOXc), EC 1.5.3.7
   O2 + L-Pipecolate => H+ + Hydrogen peroxide + 2,3,4,5-Tetrahydropyridine-2-carboxylate  (cytosol)
   Genes: WP_045106299.1

13. AAPSAS (AADSACYCL), EC 1.2.1.31, 1.4.1.18
   H+ + H2O + 2,3,4,5-Tetrahydropyridine-2-carboxylate <=> L 2 Aminoadipate 6 semialdehyde  (cytosol)

14. L-aminoadipate-semialdehyde dehydrogenase (NADH) (AASAD3), EC 1.2.1.31
   H2O + Nicotinamide adenine dinucleotide + L 2 Aminoadipate 6 semialdehyde => 2 H+ + Nicotinamide adenine dinucleotide - reduced + L 2 Aminoadipate  (cytosol)
   Genes: WP_045106160.1

15. 2 Oxoadipatelipoamde 2 oxidoreductase decarboxylating and acceptor succinylating (OXOADLR), EC 1.2.4.2
   H+ + 2 Oxoadipate + Lipoamide => CO2 + S-Glutaryldihydrolipoamide  (cytosol)
   Genes: WP_045107030.1

16. Glutaryl CoAdihydrolipoamide S succinyltransferase (GLCOASYNT), EC 2.3.1.61
   Coenzyme A + S-Glutaryldihydrolipoamide => Dihydrolipoamide + Glutaryl-CoA  (cytosol)
   Genes: WP_045107031.1

Genes: WP_045106160.1, WP_045104912.1, WP_045107028.1, WP_045107031.1, WP_045106973.1, WP_045106299.1, WP_045107030.1, WP_045105947.1, WP_045106637.1